Protein translocation > mitochondrion > inner mitochondrion membrane TIM22 insertion system > component Tim13
Arabidopsis thaliana, MapMan bin assignment (MapMan store resource 532)

Identifier: 23.2.4.5
Parent bin: Protein translocation > mitochondrion > inner mitochondrion membrane TIM22 insertion system

Genes assigned to this bin (1):
- TIM13 (translocase of the inner mitochondrial membrane 13)
